KEGG_GLUTATHIONE_PEROXIDASE
Populus trichocarpa, PlantGSEA

glutathione peroxidase

Genes (6):
Potri.001G105100 Potri.001G105200 Potri.003G126100 Potri.006G265400 Potri.007G126600 Potri.014G138800
